# DLG1
Organism: Homo sapiens
Evidence: text mining, prediction, high-throughput screens or automatic expansion of pathway diagrams; not curated as such by hand
Identifier: Q12959
Protein name: MAGUK scaffold protein DLG1

Text-mined or predicted regulation:
1. Signalling regulators without a cited paper, each acts on DLG1: CAMK4 [PhosphoNetworks]
2. AR (Androgen receptor) regulates transcription of DLG1 [HTRIdb, ReMap, DoRothEA confidence D; PMID 20610535]
3. Transcription factors without a cited paper, each regulates transcription of DLG1: AHR, ARID2, ARNT, ATF3, ATF4, CDX2, CEBPB, CEBPG, DUX4, ELK4, ETV4, FOSL1, FOXA2, FOXP1, GATA1, GATA6, GRHL2, GTF2B, HIF1A, HMBOX1, HOXB13, IKZF1, JUN, JUNB, JUND, LHX2, MAFB, MAFF, MAFK, MEF2A, MEIS2, NFIC, NR2F2, PDX1, PGR, RUNX2, RUNX3, SETDB1, TCF7, TCF7L2, TEAD4, TERF2, TP53, TP73, TWIST1, VDR, XBP1, ZEB2, ZNF92 [ReMap, DoRothEA confidence D]; CEBPA [JASPAR, PAZAR, ReMap, DoRothEA confidence B]; CTCF, E2F1, EGR1, ESR1, ETS1, FOS, HNF4A, MITF, STAT1, TAL1, TFAP2C [PAZAR, DoRothEA confidence D]; FOXA1, GATA2, GATA3 [PAZAR, ReMap, DoRothEA confidence B]; GABPA [ARACNe-GTEx, ReMap, DoRothEA confidence C]; PBX2, USF1 [JASPAR, ReMap, DoRothEA confidence C]; SOX2 [HOCOMOCO, PAZAR, ReMap, DoRothEA confidence B]
4. Phosphorylation at Ser232 by CAMK4 [PhosphoNetworks]
5. Phosphorylation at Ser301 by CAMK4 [PhosphoNetworks]